N(7)-methylguanine-tRNA biosynthesis in Drechmeria coniospora

Class: tRNA modification. Proteins placed by automatic annotation (unreviewed entries).

Member: tRNA (guanine(46)-N(7))-methyltransferase (EC 2.1.1.33). Genes: TRM8 (DCS_07075, A0A151GDI1)
  guanosine(46) in tRNA + S-adenosyl-L-methionine = N(7)-methylguanosine(46) in tRNA + S-adenosyl-L-homocysteine [RHEA:42708]
Other members. Genes: DCS_05244 (A0A151GMH9)
